Organism: Castanea mollissima
Source: PlantRegMap (part 1 of 2)

Genes with the motif in their promoter (2412):
g39869, g25130, g51421, g69279, augustus_masked-scaffold03145-abinit-gene-0.3, g23711, g72124, maker-scaffold03066-augustus-gene-0.19, g4596, maker-scaffold04811-augustus-gene-0.8, g49835, g40149, g58461, g66308, g72375, g35207, g14705, g12212, g50949, g36896, g64919, g12092, maker-scaffold03209-snap-gene-0.21, g50637, g10195,
g49730, augustus_masked-scaffold03674-abinit-gene-0.3, g69966, g32411, g66103, g27086, g70190, g27604, g47392, g15037, augustus_masked-scaffold02598-abinit-gene-0.6, g4908, g64811, g50524, g58167, g21297, g31675, g70532, augustus_masked-scaffold11451-abinit-gene-0.0, g27284, augustus_masked-scaffold00944-abinit-gene-0.1, g13311, g41471, maker-scaffold01149-augustus-gene-0.45, maker-scaffold03589-augustus-gene-0.20,
g1366, snap_masked-scaffold02568-abinit-gene-0.23, g1368, g45962, g10665, g37195, g21534, g24168, g3155, augustus_masked-scaffold01281-abinit-gene-0.1, g20673, g2315, augustus_masked-scaffold07071-abinit-gene-0.0, g42051, g64243, maker-scaffold07463-augustus-gene-0.10, g28316, g28144, g31448, augustus_masked-scaffold35428-abinit-gene-0.0, g20295, g22389, g58462, g48056, g48686,
g45464, maker-scaffold07684-augustus-gene-0.15, maker-scaffold13963-snap-gene-0.9, g57269, maker-scaffold16015-snap-gene-0.10, g13549, g10077, g53836, g24259, augustus_masked-scaffold01949-abinit-gene-0.8, g76221, g2774, g45057, g28431, g41429, g31129, g44438, g61550, g61368, g57358, g48604, g35473, maker-scaffold03237-snap-gene-0.12, g19414, g22406,
g54116, maker-scaffold03662-snap-gene-0.18, g53115, maker-scaffold00024-snap-gene-0.43, g2481, g55759, g29959, g76003, g9184, g38790, g24701, snap_masked-scaffold20936-abinit-gene-0.2, snap_masked-scaffold02508-abinit-gene-0.19, augustus_masked-scaffold01908-abinit-gene-0.5, g46958, g34804, maker-scaffold03624-snap-gene-0.21, g29113, g62631, g5163, g12831, augustus_masked-scaffold01213-abinit-gene-0.0, g16636, g48307, snap_masked-scaffold18799-abinit-gene-0.1,
g66509, maker-scaffold15171-augustus-gene-0.6, maker-scaffold10518-augustus-gene-0.11, maker-scaffold00486-snap-gene-0.46, maker-scaffold08385-snap-gene-0.13, maker-scaffold02328-augustus-gene-0.17, augustus_masked-scaffold14621-abinit-gene-0.2, maker-scaffold00923-snap-gene-0.35, g7300, g31394, maker-scaffold00657-snap-gene-0.38, g6485, g24152, g35126, augustus_masked-scaffold02772-abinit-gene-0.2, augustus_masked-scaffold00799-abinit-gene-0.10, maker-scaffold11278-snap-gene-0.7, g1436, snap_masked-scaffold13707-abinit-gene-0.6, g53932, g51018, augustus_masked-scaffold17945-abinit-gene-0.2, augustus_masked-scaffold01730-abinit-gene-0.13, g46756, maker-scaffold02834-augustus-gene-0.21,
g50430, g31520, g42112, maker-scaffold14867-augustus-gene-0.6, g70042, g13662, g7480, g11619, g33677, g54968, maker-scaffold06604-snap-gene-0.14, g80311, g6852, maker-scaffold06798-augustus-gene-0.3, maker-scaffold02438-augustus-gene-0.27, g7366, g60924, g61257, g51808, maker-scaffold00927-augustus-gene-0.52, g9126, g8263, maker-scaffold02883-augustus-gene-0.24, maker-scaffold07936-snap-gene-0.8, augustus_masked-scaffold00046-abinit-gene-1.3,
g52895, g78787, g73042, maker-scaffold00802-snap-gene-0.43, g79865, g66809, maker-scaffold10929-augustus-gene-0.9, g20680, g70666, g55830, g45457, g20294, g47912, maker-scaffold04399-augustus-gene-0.11, g4758, g30728, augustus_masked-scaffold14703-abinit-gene-0.2, g30239, g56221, g36559, g7141, g23047, g8638, g77206, maker-scaffold10923-snap-gene-0.7,
maker-scaffold00246-augustus-gene-0.27, g996, snap_masked-scaffold09001-abinit-gene-0.7, g33969, snap_masked-scaffold03479-abinit-gene-0.11, g51901, g60957, augustus_masked-scaffold08111-abinit-gene-0.3, maker-scaffold19815-augustus-gene-0.2, g2877, g58693, maker-scaffold03085-augustus-gene-0.18, augustus_masked-scaffold03576-abinit-gene-0.4, g58443, g20044, g7188, maker-scaffold00463-augustus-gene-0.29, g70981, g75275, g36248, g6306, maker-scaffold00624-snap-gene-0.36, g40890, maker-scaffold02824-augustus-gene-0.20, augustus_masked-scaffold20576-abinit-gene-0.0,
g21540, g27408, g13172, g11586, g19203, g23803, maker-scaffold00803-augustus-gene-0.38, g49009, g28976, g36682, g32207, g42544, snap_masked-scaffold27444-abinit-gene-0.3, maker-scaffold01588-snap-gene-0.27, maker-scaffold02614-snap-gene-0.18, g68712, maker-scaffold00648-augustus-gene-0.50, g30975, g45140, maker-scaffold12110-augustus-gene-0.12, augustus_masked-scaffold02580-abinit-gene-0.9, g46980, g69691, g22551, g44693,
augustus_masked-scaffold01229-abinit-gene-0.4, g62064, g73352, g24106, g42558, g42850, g50968, g46525, g11773, g58026, g41068, g73476, g73179, g38427, g39292, g598, maker-scaffold33459-snap-gene-0.4, augustus_masked-scaffold06967-abinit-gene-0.2, g8018, g55431, g70297, g1976, augustus_masked-scaffold00968-abinit-gene-0.0, snap_masked-scaffold08247-abinit-gene-0.7, g32765,
g20975, g27949, g33461, g54033, maker-scaffold04544-augustus-gene-0.12, g59269, maker-scaffold02976-snap-gene-0.21, g64823, g39981, g5080, maker-scaffold03989-snap-gene-0.14, snap_masked-scaffold21705-abinit-gene-0.1, g56711, maker-scaffold06897-snap-gene-0.9, g42334, augustus_masked-scaffold02253-abinit-gene-0.6, augustus_masked-scaffold00230-abinit-gene-0.11, g26878, g11140, g30202, g53471, g57766, g44373, g71272, g4857,
augustus_masked-scaffold00002-abinit-gene-1.7, g14385, g69601, snap_masked-scaffold02508-abinit-gene-0.10, g27169, g56107, g994, g37234, g32903, g68360, g321, g61915, g60804, g45716, g16475, maker-scaffold10241-augustus-gene-0.12, g1263, g36023, augustus_masked-scaffold05333-abinit-gene-0.4, snap_masked-scaffold01034-abinit-gene-0.23, g68521, g77946, maker-scaffold03758-augustus-gene-0.26, g36081, augustus_masked-scaffold00906-abinit-gene-0.7,
g12405, maker-scaffold03102-snap-gene-0.20, g15733, augustus_masked-scaffold03389-abinit-gene-0.5, maker-scaffold22924-snap-gene-0.3, g13581, snap_masked-scaffold02607-abinit-gene-0.16, g55350, g21847, g18095, maker-scaffold00214-snap-gene-1.30, g4550, g74317, g60382, g38718, maker-scaffold01129-augustus-gene-0.34, g72557, g23804, g11187, maker-scaffold00214-augustus-gene-0.37, g8204, maker-scaffold11432-snap-gene-0.8, g64601, augustus_masked-scaffold02592-abinit-gene-0.4, g78373,
augustus_masked-scaffold02886-abinit-gene-0.2, augustus_masked-scaffold01953-abinit-gene-0.3, g7752, g16690, g27064, g7737, g65674, g71123, maker-scaffold20687-augustus-gene-0.3, g13136, augustus_masked-scaffold19268-abinit-gene-0.1, augustus_masked-scaffold01941-abinit-gene-0.7, g73056, maker-scaffold00280-snap-gene-1.12, g32072, g18335, g22933, augustus_masked-scaffold02184-abinit-gene-0.5, augustus_masked-scaffold00895-abinit-gene-0.8, g34453, g26430, augustus_masked-scaffold00248-abinit-gene-1.4, g45618, augustus_masked-scaffold03821-abinit-gene-0.4, g74700,
maker-scaffold03220-augustus-gene-0.24, g10451, g21574, g47761, g19629, augustus_masked-scaffold02611-abinit-gene-0.0, g34708, g26998, g79392, g61991, g37784, snap_masked-scaffold08856-abinit-gene-0.3, maker-scaffold00908-augustus-gene-0.29, g68547, g29793, augustus_masked-scaffold03197-abinit-gene-0.8, g33502, g44381, augustus_masked-scaffold05051-abinit-gene-0.3, augustus_masked-scaffold19377-abinit-gene-0.0, g54069, augustus_masked-scaffold02974-abinit-gene-0.15, g47732, g7132, g1298,
g46243, g29496, g2169, snap_masked-scaffold00395-abinit-gene-0.18, g4148, g52821, g8444, g19457, g21009, g52328, g23550, augustus_masked-scaffold08676-abinit-gene-0.3, g18350, maker-scaffold35714-augustus-gene-0.6, augustus_masked-scaffold00053-abinit-gene-1.13, g15192, g9691, maker-scaffold01277-augustus-gene-0.21, augustus_masked-scaffold19803-abinit-gene-0.1, augustus_masked-scaffold19076-abinit-gene-0.0, g54586, g18463, g59662, augustus_masked-scaffold07720-abinit-gene-0.0, g13658,
maker-scaffold11743-snap-gene-0.14, g4861, maker-scaffold07033-augustus-gene-0.17, snap_masked-scaffold02444-abinit-gene-0.21, g13599, augustus_masked-scaffold09957-abinit-gene-0.6, g70431, snap_masked-scaffold00049-abinit-gene-0.26, g11171, g50599, g13915, g14218, g33123, g48805, g55936, maker-scaffold09890-snap-gene-0.9, g73067, g71111, g66050, g73776, g24452, g74945, g19903, g63671, g32075,
g17395, g14217, augustus_masked-scaffold00832-abinit-gene-0.17, g25381, g69465, augustus_masked-scaffold00073-abinit-gene-1.4, g29060, maker-scaffold04261-snap-gene-0.11, g66952, g5962, g7426, augustus_masked-scaffold00056-abinit-gene-1.9, g9591, g57993, maker-scaffold06749-augustus-gene-0.18, g28466, g8205, snap_masked-scaffold02419-abinit-gene-0.15, g56348, g3638, g43359, snap_masked-scaffold15767-abinit-gene-0.4, maker-scaffold00046-snap-gene-0.34, g13620, g3030,
g24313, g26667, g25852, g62080, g8645, g54577, g55251, augustus_masked-scaffold05196-abinit-gene-0.2, maker-scaffold01216-snap-gene-0.35, augustus_masked-scaffold03902-abinit-gene-0.1, g18871, maker-scaffold01449-snap-gene-0.28, g30322, g56866, g8579, g33880, g16357, maker-scaffold05450-augustus-gene-0.10, g50895, g16247, g24336, g67587, snap_masked-scaffold14449-abinit-gene-0.2, g39991, maker-scaffold01621-snap-gene-0.49,
g55329, g23135, g9390, g73961, augustus_masked-scaffold00936-abinit-gene-0.10, g24244, augustus_masked-scaffold25032-abinit-gene-0.0, g63166, g72904, maker-scaffold06676-augustus-gene-0.9, g50148, g48183, augustus_masked-scaffold04559-abinit-gene-0.7, g7089, g43506, g69257, augustus_masked-scaffold02715-abinit-gene-0.5, g70973, g44651, g62604, g24817, g75321, g44704, g51181, maker-scaffold02520-snap-gene-0.24,
g52783, g2917, g46650, g34574, augustus_masked-scaffold26104-abinit-gene-0.0, augustus_masked-scaffold00822-abinit-gene-0.11, g6493, g44101, g72176, g2679, g51284, g65308, g49948, g56707, augustus_masked-scaffold37528-abinit-gene-0.0, g9700, augustus_masked-scaffold03536-abinit-gene-0.1, g28942, g42120, g23408, g40926, g21421, maker-scaffold02304-snap-gene-0.25, maker-scaffold34989-augustus-gene-0.0, g28148,
g35452, maker-scaffold00490-snap-gene-0.44, g62615, g3952, g1260, maker-scaffold00931-snap-gene-0.42, maker-scaffold03141-augustus-gene-0.18, g29752, g33238, g45988, g2297, g68027, g51304, maker-scaffold09997-snap-gene-0.7, g40923, g22259, g8179, g10994, maker-scaffold02569-snap-gene-0.23, augustus_masked-scaffold08685-abinit-gene-0.2, g12919, g17207, maker-scaffold04069-snap-gene-0.18, g68418, g12985,
g19596, g13964, g37890, g1367, g22120, g57366, maker-scaffold02128-augustus-gene-0.20, g44977, maker-scaffold00723-snap-gene-0.46, g15768, g40931, g25064, g3290, maker-scaffold07423-augustus-gene-0.3, g49944, maker-scaffold00307-snap-gene-0.47, maker-scaffold08748-snap-gene-0.7, maker-scaffold20479-snap-gene-0.3, g26696, g70315, g67242, g61198, g16984, g7087, augustus_masked-scaffold07367-abinit-gene-0.0,
augustus_masked-scaffold00535-abinit-gene-1.0, g22773, maker-scaffold01136-snap-gene-0.41, g64869, maker-scaffold09269-augustus-gene-0.14, maker-scaffold05998-snap-gene-0.11, maker-scaffold04816-augustus-gene-0.21, g34446, g8347, g46682, maker-scaffold36635-augustus-gene-0.2, g23639, g68967, g1130, maker-scaffold03397-snap-gene-0.25, maker-scaffold18353-snap-gene-0.8, g60543, g37682, augustus_masked-scaffold01321-abinit-gene-0.4, snap_masked-scaffold01272-abinit-gene-0.21, g27141, g52481, g10628, g19148, maker-scaffold09506-snap-gene-0.14,
g23922, g4160, g79476, g16819, augustus_masked-scaffold02094-abinit-gene-0.3, maker-scaffold13515-augustus-gene-0.5, g33708, augustus_masked-scaffold30944-abinit-gene-0.0, g50140, snap_masked-scaffold02539-abinit-gene-0.10, g21629, g6168, g6068, g36135, snap_masked-scaffold08045-abinit-gene-0.6, g20288, g53997, maker-scaffold01903-augustus-gene-0.21, augustus_masked-scaffold00368-abinit-gene-1.2, g45277, g1626, g41829, g51127, augustus_masked-scaffold10997-abinit-gene-0.0, g35667,
g39160, maker-scaffold05645-snap-gene-0.10, augustus_masked-scaffold00961-abinit-gene-0.4, maker-scaffold08456-augustus-gene-0.5, g18895, g26311, snap_masked-scaffold10881-abinit-gene-0.8, snap_masked-scaffold02754-abinit-gene-0.17, maker-scaffold02075-snap-gene-0.25, augustus_masked-scaffold20754-abinit-gene-0.0, g60691, maker-scaffold16190-augustus-gene-0.5, g28573, maker-scaffold00487-snap-gene-1.10, augustus_masked-scaffold02249-abinit-gene-0.4, maker-scaffold27382-augustus-gene-0.2, g31906, g58660, g66765, augustus_masked-scaffold05725-abinit-gene-0.7, g37528, snap_masked-scaffold13370-abinit-gene-0.3, g5654, g11193, maker-scaffold33442-augustus-gene-0.2,
g8964, g16201, augustus_masked-scaffold12889-abinit-gene-0.2, g378, g7966, g5164, g30000, g14089, g71160, maker-scaffold02924-augustus-gene-0.16, g69877, g36854, g75595, g37604, maker-scaffold00105-augustus-gene-0.37, g4138, g43247, g30542, maker-scaffold00269-augustus-gene-0.29, g36997, g74550, g13292, maker-scaffold02415-augustus-gene-0.19, g23227, maker-scaffold02689-snap-gene-0.32,
g29210, augustus_masked-scaffold08626-abinit-gene-0.2, g27948, g17762, g19495, g57930, g64404, snap_masked-scaffold03190-abinit-gene-0.9, g33046, g4780, g24329, g8984, maker-scaffold10045-snap-gene-0.13, g45569, g24128, g71146, g20676, g55371, g13796, augustus_masked-scaffold07236-abinit-gene-0.3, g73645, g21031, g76163, maker-scaffold17118-snap-gene-0.3, g25819,
g7730, maker-scaffold09047-augustus-gene-0.2, g54183, g72998, g68680, g37407, g16747, g23646, g14907, g2037, snap_masked-scaffold03892-abinit-gene-0.10, g49879, g16640, g66063, g48529, g5205, g76564, augustus_masked-scaffold27571-abinit-gene-0.0, g53213, augustus_masked-scaffold05690-abinit-gene-0.1, g46378, g24349, g41037, g46720, g28933,
g58977, g59977, g22525, g63183, g37280, augustus_masked-scaffold14596-abinit-gene-0.1, g63793, g40838, g73303, g42232, maker-scaffold01020-augustus-gene-0.32, g16706, g75789, g51112, g6701, g10685, g65142, g54020, g24599, snap_masked-scaffold36664-abinit-gene-0.4, maker-scaffold01981-augustus-gene-0.26, g65022, snap_masked-scaffold01275-abinit-gene-0.22, g38120, g57498,
maker-scaffold01550-augustus-gene-0.14, g24007, maker-scaffold07573-augustus-gene-0.13, g40897, g63125, g4586, augustus_masked-scaffold00558-abinit-gene-0.4, augustus_masked-scaffold00123-abinit-gene-1.1, g54848, g50866, g14839, g73209, g45570, augustus_masked-scaffold02520-abinit-gene-0.4, g28207, g42078, g72489, augustus_masked-scaffold01945-abinit-gene-0.4, g34133, g22902, maker-scaffold07473-augustus-gene-0.11, g31174, g54444, g72217, augustus_masked-scaffold03629-abinit-gene-0.1,
g11618, g31737, g13858, g24356, g29569, g74802, maker-scaffold00481-snap-gene-1.4, g14736, g44843, g410, g16786, maker-scaffold06000-snap-gene-0.20, augustus_masked-scaffold01678-abinit-gene-0.12, g69498, g70498, maker-scaffold00403-augustus-gene-1.6, g22054, g45883, snap_masked-scaffold04013-abinit-gene-0.21, g34434, g66328, g74600, g29346, maker-scaffold01433-snap-gene-0.39, g39911,
snap_masked-scaffold06845-abinit-gene-0.6, snap_masked-scaffold15627-abinit-gene-0.3, g17640, g34778, g71361, g33280, g4479, augustus_masked-scaffold01247-abinit-gene-0.14, maker-scaffold00247-augustus-gene-0.31, g67715, maker-scaffold07677-snap-gene-0.13, augustus_masked-scaffold11954-abinit-gene-0.3, g58880, g32033, g70433, g6255, g72328, g56499, augustus_masked-scaffold08269-abinit-gene-0.4, maker-scaffold01419-snap-gene-0.32, g31251, maker-scaffold03592-snap-gene-0.25, g9391, snap_masked-scaffold00189-abinit-gene-0.19, maker-scaffold03119-snap-gene-0.26,
g1773, augustus_masked-scaffold15883-abinit-gene-0.3, g32670, g78420, g29819, maker-scaffold05163-augustus-gene-0.15, g76295, g24453, g20228, g58439, g5200, g70749, snap_masked-scaffold08345-abinit-gene-0.7, g68496, augustus_masked-scaffold00046-abinit-gene-1.4, maker-scaffold00160-snap-gene-0.49, g75135, maker-scaffold01531-augustus-gene-0.30, g53643, g29957, maker-scaffold01351-snap-gene-0.33, g60836, g61706, maker-scaffold00016-augustus-gene-1.28, g70545,
g20431, maker-scaffold02295-snap-gene-0.24, augustus_masked-scaffold03941-abinit-gene-0.2, maker-scaffold01018-snap-gene-0.44, maker-scaffold01257-snap-gene-0.31, g43286, g63100, g7088, g31284, maker-scaffold04243-augustus-gene-0.15, augustus_masked-scaffold18053-abinit-gene-0.0, g80328, g36725, g70534, g22594, g10394, g60649, g24614, augustus_masked-scaffold00136-abinit-gene-1.8, maker-scaffold00628-snap-gene-0.46, g70357, g49284, g3909, g18331, g47123,
g56588, g60948, augustus_masked-scaffold01196-abinit-gene-0.0, g54154, g4166, maker-scaffold00640-augustus-gene-0.48, g11960, g49572, g43927, g55932, g6523, g44580, g5669, g5772, g71124, g59541, g37814, g992, g52469, g56568, snap_masked-scaffold23813-abinit-gene-0.1, g24773, g19881, g67086, g59944,
g50462, g47680, augustus_masked-scaffold02758-abinit-gene-0.3, g39961, maker-scaffold21868-snap-gene-0.4, g620, g58163, maker-scaffold28304-augustus-gene-0.2, g75873, g79388, maker-scaffold11028-augustus-gene-0.4, maker-scaffold06525-augustus-gene-0.15, g24703, g69865, maker-scaffold02343-snap-gene-0.22, maker-scaffold04035-augustus-gene-0.13, maker-scaffold03899-snap-gene-0.23, g46017, g25398, g51786, maker-scaffold02823-snap-gene-0.36, g11794, g53193, g35695, g35055,
g6809, g24013, g5667, g62149, g40750, g11327, g49966, g17473, maker-scaffold29193-augustus-gene-0.1, g11174, g15821, g37655, g73809, g44845, g12301, augustus_masked-scaffold00311-abinit-gene-0.2, g66919, g23409, maker-scaffold13994-snap-gene-0.6, maker-scaffold01954-augustus-gene-0.28, g24432, g73916, maker-scaffold04678-snap-gene-0.13, g15050, maker-scaffold05058-snap-gene-0.20,
g26471, g69731, maker-scaffold07393-augustus-gene-0.9, g32347, g31710, g34897, g9082, g5492, maker-scaffold02145-snap-gene-0.27, maker-scaffold24555-snap-gene-0.4, augustus_masked-scaffold20177-abinit-gene-0.0, g65575, g10185, maker-scaffold02105-snap-gene-0.27, augustus_masked-scaffold00176-abinit-gene-0.12, g8115, g67979, g12639, g13786, g63642, maker-scaffold11684-snap-gene-0.7, snap_masked-scaffold02243-abinit-gene-0.26, maker-scaffold00048-augustus-gene-1.49, g2658, g77207,
g61919, maker-scaffold04950-augustus-gene-0.14, g43344, g16770, g28840, g64183, g22390, g44783, g32867, g26695, g6142, g59069, g51731, g16237, g45714, g44165, augustus_masked-scaffold10156-abinit-gene-0.2, snap_masked-scaffold01527-abinit-gene-0.11, g72205, g25230, maker-scaffold01115-snap-gene-0.41, g34508, snap_masked-scaffold02216-abinit-gene-0.14, augustus_masked-scaffold00714-abinit-gene-0.10, g7962,
augustus_masked-scaffold02532-abinit-gene-0.4, maker-scaffold02416-snap-gene-0.23, g59214, g164, g42471, augustus_masked-scaffold16518-abinit-gene-0.0, g71728, g65952, g29922, g54614, g60666, g14888, g55249, g39404, g68071, maker-scaffold09478-augustus-gene-0.10, g25406, g11652, g2103, g10169, g50525, g58882, maker-scaffold05775-augustus-gene-0.8, g12019, g33191,
g56923, g41861, g16600, augustus_masked-scaffold00053-abinit-gene-1.10, maker-scaffold04261-augustus-gene-0.7, maker-scaffold10923-snap-gene-0.8, maker-scaffold24076-augustus-gene-0.2, g22274, g64220, g61666, maker-scaffold00386-augustus-gene-1.13, maker-scaffold06888-augustus-gene-0.11, g77199, g33060, maker-scaffold01371-augustus-gene-0.32, g35851, maker-scaffold11945-snap-gene-0.8, g35316, augustus_masked-scaffold06224-abinit-gene-0.1, augustus_masked-scaffold06202-abinit-gene-0.3, g69722, g30395, g90, maker-scaffold02207-augustus-gene-0.24, g22133,
maker-scaffold02510-augustus-gene-0.20, snap_masked-scaffold00350-abinit-gene-0.22, g53689, g34147, maker-scaffold18775-snap-gene-0.3, snap_masked-scaffold05393-abinit-gene-0.14, g8020, maker-scaffold01769-snap-gene-0.51, g31882, g75263, g19070, augustus_masked-scaffold09447-abinit-gene-0.0, g33904, g51586, g8066, g67472, g49863, g36378, g37110, maker-scaffold00995-snap-gene-0.37, g44507, g15114, g40979, maker-scaffold00190-augustus-gene-0.33, maker-scaffold05364-augustus-gene-0.7,
maker-scaffold06372-snap-gene-0.18, g57807, g68405, g54144, g42201, maker-scaffold00506-snap-gene-0.31, g32126, g3452, maker-scaffold05517-snap-gene-0.18, g33025, g12614, augustus_masked-scaffold19540-abinit-gene-0.1, g62229, g4755, g51570, g9689, g73775, maker-scaffold02895-augustus-gene-0.22, g37031, g37919, g18741, maker-scaffold01677-snap-gene-0.36, g1218, g62877, g73247,
g30116, g61349, g44955, g980, maker-scaffold19383-snap-gene-0.6, g73996, g19497, g16211, g32739, g44674, g54560, g43830, g10867, g31799, augustus_masked-scaffold12527-abinit-gene-0.5, maker-scaffold00167-snap-gene-1.33, g47310, g45434, g3641, g56166, g48892, maker-scaffold08672-snap-gene-0.11, g3048, maker-scaffold16311-snap-gene-0.4, g31981,
snap_masked-scaffold30393-abinit-gene-0.1, augustus_masked-scaffold05413-abinit-gene-0.3, g50662, g718, g72249, augustus_masked-scaffold03127-abinit-gene-0.5, g15921, g16192, g55490, maker-scaffold02112-snap-gene-0.19, g27265, g3451, maker-scaffold00830-augustus-gene-0.44, g69919, g19273, maker-scaffold02690-augustus-gene-0.15, g39813, g7960, g28973, maker-scaffold16438-augustus-gene-0.7, maker-scaffold09044-augustus-gene-0.6, g43744, g25450, g32021, g52084

Regulon: maker-scaffold02306-augustus-gene-0.21 targets
